# Traes_7DS_433704E8E1 targets (part 8 of 13)

Organism: Triticum aestivum
Source: PlantRegMap

Genes with the motif in their promoter, continued:
Traes_4AL_AC4724319, Traes_4AL_AD81E7D4B, Traes_4AL_ADE3588FA, Traes_4AL_AEA2964A5, Traes_4AL_AECA32B9B, Traes_4AL_AEEF11733, Traes_4AL_AF3BE0639, Traes_4AL_AFF15F2E5, Traes_4AL_B0ABF8863, Traes_4AL_B0B1A06D3, Traes_4AL_B174DBADB, Traes_4AL_B17E37C59, Traes_4AL_B2469EEA4, Traes_4AL_B3963A0E7, Traes_4AL_B4D64A274, Traes_4AL_B4D6FEA07, Traes_4AL_B555AD04F, Traes_4AL_B587AADD1, Traes_4AL_B616E1A74, Traes_4AL_B68D646B2, Traes_4AL_B6992AAA6, Traes_4AL_B6B127BFF, Traes_4AL_B6D3C0C78, Traes_4AL_B8A5D432E, Traes_4AL_B90EB7EDB,
Traes_4AL_B90EFBE3E, Traes_4AL_B94DFE59A, Traes_4AL_B9E73D52C, Traes_4AL_B9FA07247, Traes_4AL_BAB6D28F8, Traes_4AL_BB919E3D0, Traes_4AL_BBCC88533, Traes_4AL_BC16B7AE0, Traes_4AL_BC3EC33D9, Traes_4AL_BC704AB76, Traes_4AL_BDE58EA71, Traes_4AL_BE200647B, Traes_4AL_BE80FCB64, Traes_4AL_BF13412D4, Traes_4AL_BF2AC1022, Traes_4AL_BF363B1AC, Traes_4AL_BF396C0C4, Traes_4AL_C04AC0228, Traes_4AL_C05CDAE1A, Traes_4AL_C0AD625CC, Traes_4AL_C12F6C53D, Traes_4AL_C218680D9, Traes_4AL_C30406196, Traes_4AL_C35DFAE33, Traes_4AL_C43A8327A,
Traes_4AL_C5D0CF406, Traes_4AL_C5F1D9904, Traes_4AL_C6477BBAA, Traes_4AL_C77F4AD2A, Traes_4AL_C781BF843, Traes_4AL_C7E2BAF86, Traes_4AL_C863DCEDC, Traes_4AL_C8C085E08, Traes_4AL_C8C085E081, Traes_4AL_C8F8EA97C, Traes_4AL_C93A36B92, Traes_4AL_C9430F2A2, Traes_4AL_C9E141215, Traes_4AL_C9F401064, Traes_4AL_CA2EC7BFF1, Traes_4AL_CAA85DA5F, Traes_4AL_CAC1BA8FF, Traes_4AL_CB363FBCA, Traes_4AL_CB8D23679, Traes_4AL_CBBD3F409, Traes_4AL_CBF1CEA31, Traes_4AL_CCC78A9AB, Traes_4AL_CCCCAC4D0, Traes_4AL_CD55FD398, Traes_4AL_CF6A76C93,
Traes_4AL_CFA8649DA, Traes_4AL_CFEC9B74A, Traes_4AL_D00AB8CFA, Traes_4AL_D093FCB5F, Traes_4AL_D10A9E086, Traes_4AL_D1522E0AE, Traes_4AL_D168FBA58, Traes_4AL_D173BC8C9, Traes_4AL_D1EB3990D, Traes_4AL_D204D3BCA, Traes_4AL_D25430175, Traes_4AL_D261C146C, Traes_4AL_D273CCCC5, Traes_4AL_D288B9954, Traes_4AL_D3AD24DF3, Traes_4AL_D419309E5, Traes_4AL_D433BBB97, Traes_4AL_D4BC3C97A, Traes_4AL_D4BDE3DE7, Traes_4AL_D53883B0D, Traes_4AL_D591676E2, Traes_4AL_D5A87654A, Traes_4AL_D5CBCD6811, Traes_4AL_D60A39314, Traes_4AL_D68C91D54,
Traes_4AL_D6B61EC76, Traes_4AL_D70AE8BE9, Traes_4AL_D754DC960, Traes_4AL_D7615FE43, Traes_4AL_D7CEEBE8C, Traes_4AL_D8B519897, Traes_4AL_D8CCE0D2E, Traes_4AL_D971AF25D, Traes_4AL_D98315929, Traes_4AL_D98D91F71, Traes_4AL_DA2E8C68F, Traes_4AL_DA4353501, Traes_4AL_DAB5987E9, Traes_4AL_DAC0EEF77, Traes_4AL_DC1743E5E, Traes_4AL_DD1B27086, Traes_4AL_DD3610FC1, Traes_4AL_DDA45F040, Traes_4AL_DDA45F0401, Traes_4AL_DE5B25940, Traes_4AL_DEBD59C0C, Traes_4AL_DECF2895B, Traes_4AL_DED61AE35, Traes_4AL_DEDDEE2BB, Traes_4AL_DEF671AF7,
Traes_4AL_DF47C07FD, Traes_4AL_DF55853C2, Traes_4AL_DFFEABB2B, Traes_4AL_E2BAAEFF5, Traes_4AL_E38110453, Traes_4AL_E4358776D, Traes_4AL_E44957DDF, Traes_4AL_E47637735, Traes_4AL_E5490C0D0, Traes_4AL_E62F45D521, Traes_4AL_E6A24D82F, Traes_4AL_E6D679339, Traes_4AL_E6E8CCDCA, Traes_4AL_E73A37E81, Traes_4AL_E8EEC0D6E, Traes_4AL_E95E68A9C, Traes_4AL_EBC56E395, Traes_4AL_EC68387BA, Traes_4AL_ED4353F61, Traes_4AL_EE0B0770C, Traes_4AL_EFDF867AB, Traes_4AL_F0194B6CB, Traes_4AL_F26BE3ED7, Traes_4AL_F26BE3ED71, Traes_4AL_F321E08EA,
Traes_4AL_F415BFF34, Traes_4AL_F42D25A94, Traes_4AL_F4C83730F, Traes_4AL_F5F1DD3F0, Traes_4AL_F6BAD1FED, Traes_4AL_F734C08BB, Traes_4AL_F814B02F1, Traes_4AL_F8252CB1F, Traes_4AL_F900D312C, Traes_4AL_F94792B9A, Traes_4AL_F9A80D06F, Traes_4AL_FA94601FA, Traes_4AL_FABDF4EDA, Traes_4AL_FB048CAF5, Traes_4AL_FB3CE240C, Traes_4AL_FCF107EEE, Traes_4AL_FCF613DB7, Traes_4AL_FE06DB978, Traes_4AL_FE06DB9781, Traes_4AL_FFDF5CB01, Traes_4AL_FFFE889F0, Traes_4AS_0188B6C3C, Traes_4AS_024E8FAF4, Traes_4AS_03A679D8F, Traes_4AS_063A9B72A,
Traes_4AS_074CFEB54, Traes_4AS_0852A882E, Traes_4AS_091CDD198, Traes_4AS_0A6EA57C3, Traes_4AS_0A784420F, Traes_4AS_0AFA864E8, Traes_4AS_0DEC38A55, Traes_4AS_0E668DF0C, Traes_4AS_0FF98225C, Traes_4AS_11B397C14, Traes_4AS_145927471, Traes_4AS_147020D73, Traes_4AS_1658FFBB2, Traes_4AS_167FECEB8, Traes_4AS_16AEA8461, Traes_4AS_16C0B4A9F, Traes_4AS_17881114F, Traes_4AS_1798FE6D6, Traes_4AS_188F2E3D8, Traes_4AS_19ECAD6DD, Traes_4AS_1B7AB5653, Traes_4AS_1C63E8B90, Traes_4AS_1CDA71553, Traes_4AS_1D24D36C4, Traes_4AS_1E6024CAD,
Traes_4AS_1E6024CAD1, Traes_4AS_1E79E1072, Traes_4AS_2035C95B5, Traes_4AS_245D85DEA, Traes_4AS_2558D388E, Traes_4AS_276C3C522, Traes_4AS_27D390988, Traes_4AS_288A1FAE8, Traes_4AS_292B92C84, Traes_4AS_296775EE4, Traes_4AS_2970F3369, Traes_4AS_29B90F2D2, Traes_4AS_2C38A16A4, Traes_4AS_2CFCD8D62, Traes_4AS_2D88ED3F8, Traes_4AS_3255E67D0, Traes_4AS_34DFBA49B, Traes_4AS_3517E5EA1, Traes_4AS_357A85716, Traes_4AS_35D6F66B4, Traes_4AS_3698CBB71, Traes_4AS_36E4EA43D, Traes_4AS_37774211F, Traes_4AS_3927F0241, Traes_4AS_39E74A03A,
Traes_4AS_3A4B10ED4, Traes_4AS_3A59B23B6, Traes_4AS_3B6AE8442, Traes_4AS_3C1F8456C, Traes_4AS_3D18CD1F2, Traes_4AS_3E6A230A6, Traes_4AS_42EF96A71, Traes_4AS_4517F1EE9, Traes_4AS_45B3A61CD, Traes_4AS_45B416B25, Traes_4AS_4681DB61B, Traes_4AS_468D4AE46, Traes_4AS_46D587139, Traes_4AS_47278913B, Traes_4AS_48684D448, Traes_4AS_48EDC7F9B, Traes_4AS_4910E9FC0, Traes_4AS_4910E9FC01, Traes_4AS_4995E7289, Traes_4AS_49E073414, Traes_4AS_49FBFB97A, Traes_4AS_4A582A66D, Traes_4AS_4AF02549E, Traes_4AS_4B236E907, Traes_4AS_4C25DF6F4,
Traes_4AS_4C8DE9079, Traes_4AS_4CB4C153B, Traes_4AS_4DBAE983F, Traes_4AS_4EC8658B4, Traes_4AS_4F68E3B6B, Traes_4AS_513C1C166, Traes_4AS_51E722CF4, Traes_4AS_52E1DA341, Traes_4AS_553C18F16, Traes_4AS_5819FF8B5, Traes_4AS_5948AF2B5, Traes_4AS_59EF3B3A2, Traes_4AS_5C5799ED6, Traes_4AS_5E6DCF0BB, Traes_4AS_5EA46851F, Traes_4AS_5EEEFCF63, Traes_4AS_5F79508B8, Traes_4AS_6031C05BC, Traes_4AS_608FEB71B, Traes_4AS_61EEDA259, Traes_4AS_62FAEFE83, Traes_4AS_636DF8B4C, Traes_4AS_6411D2E1F, Traes_4AS_65DE6B91A, Traes_4AS_677C1A17A,
Traes_4AS_6875248F8, Traes_4AS_6A2EE5A91, Traes_4AS_6B1AEFACE, Traes_4AS_6B9C879AF, Traes_4AS_6C1B9424E, Traes_4AS_6C236D93D, Traes_4AS_6C3B8858F, Traes_4AS_6C6B346BA, Traes_4AS_6DA7ECA49, Traes_4AS_6DCD71C17, Traes_4AS_6E7C4CDB4, Traes_4AS_6E7C4CDB41, Traes_4AS_6F141F5E6, Traes_4AS_710B39988, Traes_4AS_71D646704, Traes_4AS_7358682F0, Traes_4AS_738E30DBD, Traes_4AS_7427141BD, Traes_4AS_745A8385E, Traes_4AS_749EC4A61, Traes_4AS_74EE1FD0E, Traes_4AS_7520725F7, Traes_4AS_7600732D9, Traes_4AS_77298075B, Traes_4AS_776375B2E,
Traes_4AS_78FDA0991, Traes_4AS_7A955D191, Traes_4AS_7C2F7C4F6, Traes_4AS_7C52D77B2, Traes_4AS_7C72912D0, Traes_4AS_7C9340F03, Traes_4AS_7FAF13F3B, Traes_4AS_7FB4CF5D7, Traes_4AS_84CE89EBD, Traes_4AS_869C9686E, Traes_4AS_88AF0FDF6, Traes_4AS_8A5A525A5, Traes_4AS_8A5B41C63, Traes_4AS_8AC85AB54, Traes_4AS_8BC8CEB0B, Traes_4AS_8C762B638, Traes_4AS_8D6311711, Traes_4AS_8D7CEBCE0, Traes_4AS_8E840E625, Traes_4AS_8F7EA0138, Traes_4AS_8F7EA01381, Traes_4AS_8F7EA01382, Traes_4AS_9089F11EC, Traes_4AS_928691B39, Traes_4AS_9414F63D7,
Traes_4AS_965FAB381, Traes_4AS_9662391A9, Traes_4AS_97A5D8F2B, Traes_4AS_9E4E24A67, Traes_4AS_9E9E5FD89, Traes_4AS_9ECDC8629, Traes_4AS_9F4E1225F, Traes_4AS_A14EE4E74, Traes_4AS_A254D5597, Traes_4AS_A2C22CACB, Traes_4AS_A31F05466, Traes_4AS_A32530635, Traes_4AS_A3AFAC88C, Traes_4AS_A4405219A, Traes_4AS_A50CAB21D, Traes_4AS_A6128FCF8, Traes_4AS_A65DDCD05, Traes_4AS_A69CCD4FD, Traes_4AS_A795672BE, Traes_4AS_AA4529E24, Traes_4AS_AB1EE500C, Traes_4AS_AB9088E9B, Traes_4AS_ADB5EAF21, Traes_4AS_AF461CAEF, Traes_4AS_AF7143BFC,
Traes_4AS_AF7143BFC1, Traes_4AS_B1DE7ABF8, Traes_4AS_B1E660CB6, Traes_4AS_B1E660CB61, Traes_4AS_B3105091C, Traes_4AS_B48EDA426, Traes_4AS_B4E9D81C4, Traes_4AS_B51EE7047, Traes_4AS_B523232F0, Traes_4AS_B5B84B6D1, Traes_4AS_B5D20D324, Traes_4AS_B97A404E2, Traes_4AS_BAF81FFF7, Traes_4AS_BB185944D, Traes_4AS_BBC136415, Traes_4AS_BBF51CA2E, Traes_4AS_BD60678B0, Traes_4AS_C0293567D, Traes_4AS_C09276564, Traes_4AS_C26858DB5, Traes_4AS_C34BBA0EB, Traes_4AS_C428C8B23, Traes_4AS_C7CBD4A47, Traes_4AS_C8375B5E7, Traes_4AS_C9430F2A2,
Traes_4AS_CB2C3850B, Traes_4AS_CB3F89616, Traes_4AS_CBBAA0282, Traes_4AS_CC68B38F5, Traes_4AS_CC68B38F51, Traes_4AS_CDDB1CE8E, Traes_4AS_CF611C732, Traes_4AS_D080DDBAA, Traes_4AS_D14F0A48B, Traes_4AS_D1FD82A44, Traes_4AS_D21392CCB, Traes_4AS_D31E69DB4, Traes_4AS_D35C2744B, Traes_4AS_D39A11850, Traes_4AS_D41EE7C74, Traes_4AS_D43EFA6C1, Traes_4AS_D4E532FEF, Traes_4AS_D533B306B, Traes_4AS_D55CA849B, Traes_4AS_D5B85A7FB, Traes_4AS_D5F8B2031, Traes_4AS_D601C6E01, Traes_4AS_D83CE355A, Traes_4AS_D93610E94, Traes_4AS_D9959802D,
Traes_4AS_DAF07B951, Traes_4AS_DD03900CB, Traes_4AS_DF967F224, Traes_4AS_E019A514C, Traes_4AS_E01B18DB6, Traes_4AS_E0F045938, Traes_4AS_E2D1D9E5D, Traes_4AS_E52C5D2A7, Traes_4AS_E54C88DDB, Traes_4AS_E58FD55B5, Traes_4AS_E60095431, Traes_4AS_E68E89AEC, Traes_4AS_E6FAE6933, Traes_4AS_E6FAE69331, Traes_4AS_E762593AD1, Traes_4AS_E78B72F20, Traes_4AS_E8F020056, Traes_4AS_E9BB26C26, Traes_4AS_EA15000ED, Traes_4AS_EB18E9A3D, Traes_4AS_EC3ECC462, Traes_4AS_EF5C93EB5, Traes_4AS_F0BE29CA6, Traes_4AS_F11702AE2, Traes_4AS_F28333B821,
Traes_4AS_F40BF689C, Traes_4AS_F4DBC3784, Traes_4AS_F71C13C9B, Traes_4AS_F8DB6475B, Traes_4AS_FA7E65184, Traes_4AS_FB7A0808F, Traes_4AS_FBBB407B9, Traes_4AS_FC5C0BA81, Traes_4AS_FD1BF59C6, Traes_4AS_FFF556D41, Traes_4BL_0039E7E62, Traes_4BL_0070A23BF, Traes_4BL_02A0E48EF, Traes_4BL_03EF0DD06, Traes_4BL_047C6F1E8, Traes_4BL_07723E334, Traes_4BL_07AF742E1, Traes_4BL_07CA05030, Traes_4BL_081108B7A, Traes_4BL_0880EC1ED, Traes_4BL_09186DE10, Traes_4BL_0940FC4BA, Traes_4BL_097C26EB0, Traes_4BL_097D9E8A8, Traes_4BL_09FC713DC,
Traes_4BL_0A390C78D, Traes_4BL_0A8199503, Traes_4BL_0B3145B8C, Traes_4BL_0B4CA1AD5, Traes_4BL_0B60436BB, Traes_4BL_0DE363839, Traes_4BL_0E0F2835C, Traes_4BL_0ED171DF5, Traes_4BL_0F8D63879, Traes_4BL_103767BF6, Traes_4BL_1045C3C7E, Traes_4BL_10608C067, Traes_4BL_12E89CEF4, Traes_4BL_1368C9146, Traes_4BL_14DF11A72, Traes_4BL_14E0D4AEE, Traes_4BL_15DBF043B, Traes_4BL_15F760668, Traes_4BL_171DEBE78, Traes_4BL_17421083C, Traes_4BL_18F96F08A, Traes_4BL_196BA9EF5, Traes_4BL_19F19CCC0, Traes_4BL_1A59E90E2, Traes_4BL_1A6408F51,
Traes_4BL_1B42FE023, Traes_4BL_1B824E6A2, Traes_4BL_1BE7F5B91, Traes_4BL_1C2617C3B, Traes_4BL_1DC0E1970, Traes_4BL_1F8C28870, Traes_4BL_1FEA56C34, Traes_4BL_1FEA56C341, Traes_4BL_202D66FCD, Traes_4BL_20E1038D7, Traes_4BL_2152C0D11, Traes_4BL_2357EC0CA, Traes_4BL_23840A326, Traes_4BL_26BBB083C, Traes_4BL_27330C1B8, Traes_4BL_274ADF557, Traes_4BL_27B9E4CE6, Traes_4BL_2847E4F04, Traes_4BL_285799134, Traes_4BL_2912E725F, Traes_4BL_291AB24E3, Traes_4BL_29D288B35, Traes_4BL_29D5AAF91, Traes_4BL_29D8171E0, Traes_4BL_2A47728EB,
Traes_4BL_2B69C3037, Traes_4BL_2C38E2846, Traes_4BL_2C839830E, Traes_4BL_2D0FA827C1, Traes_4BL_2D34597CF, Traes_4BL_2DC69E686, Traes_4BL_2DCE41036, Traes_4BL_2EA94D721, Traes_4BL_3000DF312, Traes_4BL_30DAAFF6A, Traes_4BL_320232276, Traes_4BL_335FA152B, Traes_4BL_362225B2C, Traes_4BL_3791C8582, Traes_4BL_389DABB9B, Traes_4BL_38FBC4467, Traes_4BL_3A819B961, Traes_4BL_3A8D63A20, Traes_4BL_3B66BEC98, Traes_4BL_3B7A98FD6, Traes_4BL_3BB53D481, Traes_4BL_3C1C91A9C, Traes_4BL_3C28FA35B, Traes_4BL_3CB948310, Traes_4BL_3D1E5E834,
Traes_4BL_3D4AEBD47, Traes_4BL_3E65ACF2B, Traes_4BL_3EFFEDE44, Traes_4BL_416DA8A03, Traes_4BL_42305EC28, Traes_4BL_42EEB1AAD, Traes_4BL_436DEEBD7, Traes_4BL_439640B19, Traes_4BL_43DBB710B, Traes_4BL_44AB1802E, Traes_4BL_44CCF5998, Traes_4BL_45B4B5AE2, Traes_4BL_46AF42528, Traes_4BL_46BE39DD3, Traes_4BL_4C6830129, Traes_4BL_4CDA94F8D, Traes_4BL_4D49C13C4, Traes_4BL_4E798449D, Traes_4BL_4F2FC2100, Traes_4BL_4F98945E3, Traes_4BL_507C53073, Traes_4BL_5091DE58E, Traes_4BL_518630DDF, Traes_4BL_527FF3DD8, Traes_4BL_5286697EE,
Traes_4BL_52E0F4F0C, Traes_4BL_52F044A40, Traes_4BL_5370E1E38, Traes_4BL_53D8405B8, Traes_4BL_5470DA786, Traes_4BL_54D7F5BEB, Traes_4BL_54FCE9100, Traes_4BL_55C73D353, Traes_4BL_56845B461, Traes_4BL_576D0D6B9, Traes_4BL_5772B51B8, Traes_4BL_58958C7B9, Traes_4BL_58D8AC69C, Traes_4BL_5910480FE, Traes_4BL_596FE9C04, Traes_4BL_59A5C63B0, Traes_4BL_5A9E8170F, Traes_4BL_5AC40608D, Traes_4BL_5B2B1465F, Traes_4BL_5BE83382A, Traes_4BL_5BF9E693A, Traes_4BL_5CDA3ED9E, Traes_4BL_5DC1FA83D, Traes_4BL_5E09B89F5, Traes_4BL_5E2FCB943,
Traes_4BL_5E43759A4, Traes_4BL_606BED645, Traes_4BL_6260FBCD6, Traes_4BL_63129F6EA, Traes_4BL_639DA8A26, Traes_4BL_63E59C0EE, Traes_4BL_64CA7E17F, Traes_4BL_65A10E831, Traes_4BL_65AB61144, Traes_4BL_65B83C77D, Traes_4BL_673C68118, Traes_4BL_674E6B910, Traes_4BL_6806F5A87, Traes_4BL_68E094E3F, Traes_4BL_693C5364D, Traes_4BL_6ABA3FD7B, Traes_4BL_6C0BB25D1, Traes_4BL_6C165957B, Traes_4BL_6CBFA2771, Traes_4BL_6D4C892E4, Traes_4BL_6D714F995, Traes_4BL_6D8564E44, Traes_4BL_6F265221C, Traes_4BL_6FB96C6FD, Traes_4BL_701A1200E,
Traes_4BL_701AFFB1C, Traes_4BL_71257BF9C, Traes_4BL_718342997, Traes_4BL_719E8771D, Traes_4BL_71E35BBC1, Traes_4BL_73C7B8662, Traes_4BL_7441A85D3, Traes_4BL_7514715171, Traes_4BL_760143D11, Traes_4BL_760B2B3C8, Traes_4BL_762F09E09, Traes_4BL_78C84E85A, Traes_4BL_78DD63002, Traes_4BL_7932496B3, Traes_4BL_7978912CA, Traes_4BL_79DD01E22, Traes_4BL_7D9CFE63D, Traes_4BL_7DA2E017F, Traes_4BL_7DF486CA4, Traes_4BL_7E7AA4C63, Traes_4BL_7F70E06E1, Traes_4BL_7FF8CB2B4, Traes_4BL_80C8C7E8F, Traes_4BL_810660334, Traes_4BL_83302D21A,
Traes_4BL_840A609C1, Traes_4BL_84545B3BC, Traes_4BL_84961FD37, Traes_4BL_84AF7ABD3, Traes_4BL_8539D8961, Traes_4BL_85FA0FC2C, Traes_4BL_865FD6CB3, Traes_4BL_866AD4CAB, Traes_4BL_86941BB78, Traes_4BL_8981249AA, Traes_4BL_89CE41009, Traes_4BL_8A499EBA9, Traes_4BL_8BD1B62C8, Traes_4BL_8CD051A5F, Traes_4BL_8D44C3C97, Traes_4BL_8DB26173C, Traes_4BL_8DFEB9631, Traes_4BL_8E66BC373, Traes_4BL_8F005532B, Traes_4BL_8F2D39ABB, Traes_4BL_8F74B076C, Traes_4BL_8FD2DD629, Traes_4BL_90B17241E, Traes_4BL_90C56578D, Traes_4BL_91271B91E,
Traes_4BL_9169413D4, Traes_4BL_941E7DE4D, Traes_4BL_94E9EF2D2, Traes_4BL_95197062C, Traes_4BL_9631B886A, Traes_4BL_96686D10D, Traes_4BL_96AB539DC, Traes_4BL_96D26EBE3, Traes_4BL_96E367077, Traes_4BL_9717C3023, Traes_4BL_973E6500E, Traes_4BL_9859F0705, Traes_4BL_9886073D5, Traes_4BL_9ADF4589F, Traes_4BL_9B1FD32C6, Traes_4BL_9BB5A2541, Traes_4BL_9D54CA527, Traes_4BL_9EF8EA39E, Traes_4BL_A0A0E8D56, Traes_4BL_A25367D68, Traes_4BL_A289962F6, Traes_4BL_A289962F61, Traes_4BL_A33060036, Traes_4BL_A45693D2E, Traes_4BL_A5672448D,
Traes_4BL_A5E366742, Traes_4BL_A7C76FFE4, Traes_4BL_A7EB1D5BE, Traes_4BL_A8CC870BE, Traes_4BL_AAB16ED8A, Traes_4BL_AB8D36BF4, Traes_4BL_AB994752F, Traes_4BL_ABC469DEE, Traes_4BL_ACC8ED9AA, Traes_4BL_ACC8ED9AA1, Traes_4BL_ADA8D2693, Traes_4BL_AE61A838A, Traes_4BL_AF74BC98E, Traes_4BL_B093E5C43, Traes_4BL_B0D7BDA71, Traes_4BL_B25B3CE48, Traes_4BL_B25B3CE481, Traes_4BL_B29BCA160, Traes_4BL_B29BCA1601, Traes_4BL_B2C3C5616, Traes_4BL_B3A1B8342, Traes_4BL_B4F048033, Traes_4BL_B6F405E47, Traes_4BL_B9D1E9C99, Traes_4BL_BA2E3A17E,
Traes_4BL_BAD655381, Traes_4BL_BB500A981, Traes_4BL_BC43D1D05, Traes_4BL_BCC3FB7E7, Traes_4BL_BD339F30B, Traes_4BL_BDE789ACE, Traes_4BL_BE1548AB4, Traes_4BL_BE2FDB2CD, Traes_4BL_BF6E8B5D6, Traes_4BL_C0B164097, Traes_4BL_C14D8FA9B1, Traes_4BL_C1B7AC45F, Traes_4BL_C1C42A8B6, Traes_4BL_C1CC46DE6, Traes_4BL_C24DE1555, Traes_4BL_C2B1D30BD, Traes_4BL_C2CC32FC6, Traes_4BL_C2D358ED7, Traes_4BL_C31F68A42, Traes_4BL_C4A35201C, Traes_4BL_C509F7002, Traes_4BL_C5C94B24F, Traes_4BL_C62EB55A7, Traes_4BL_C69F7958D, Traes_4BL_C73920853,
Traes_4BL_C75166A06, Traes_4BL_C7E9FC18A, Traes_4BL_C82E91F37, Traes_4BL_C84C7B1C7, Traes_4BL_C973C017F, Traes_4BL_CA245E443, Traes_4BL_CA75218B5, Traes_4BL_CB7BBC8A1, Traes_4BL_CC2A8D056, Traes_4BL_CC83B2B88, Traes_4BL_CC848A2F6, Traes_4BL_CC8E15D8A, Traes_4BL_CCF058D02, Traes_4BL_CD3D0F2B4, Traes_4BL_CD4828EAF, Traes_4BL_CDCFB216C, Traes_4BL_CDF98F11F, Traes_4BL_CF3E56FCD, Traes_4BL_CF4451CAA, Traes_4BL_CFD682460, Traes_4BL_D08D5FFB5, Traes_4BL_D24E19232, Traes_4BL_D2E80031E, Traes_4BL_D30754659, Traes_4BL_D3A9ED55E,
Traes_4BL_D4065CF2F, Traes_4BL_D44ACD58E, Traes_4BL_D5099E761, Traes_4BL_D59363360, Traes_4BL_D5F98BD71, Traes_4BL_D6FE75715, Traes_4BL_D70458F54, Traes_4BL_D78247059, Traes_4BL_D79F55700, Traes_4BL_D86C06089, Traes_4BL_D86C060891, Traes_4BL_D9101E13F, Traes_4BL_D92C1DF15, Traes_4BL_D98E5FD58, Traes_4BL_D9B657630, Traes_4BL_D9E97AA3B, Traes_4BL_DA1CE6B1A, Traes_4BL_DA589CFD7, Traes_4BL_DA8EB84A0, Traes_4BL_DC4681BD8, Traes_4BL_DD1D5D5EF, Traes_4BL_DE3B7E915, Traes_4BL_DE8D7904E, Traes_4BL_DE8F6E229, Traes_4BL_DF15F7986,
Traes_4BL_DFD8B778D, Traes_4BL_E04C8BB89, Traes_4BL_E10E27E27, Traes_4BL_E186EF346, Traes_4BL_E1DF1CCC3, Traes_4BL_E35969C6B, Traes_4BL_E3D645379, Traes_4BL_E3EC59A72, Traes_4BL_E3F18AE5F, Traes_4BL_E4F29BBBC, Traes_4BL_E567A3F8A, Traes_4BL_E73D35257, Traes_4BL_E74923982, Traes_4BL_E7A3776D6, Traes_4BL_E7AEF1DDB, Traes_4BL_E8455EAE4, Traes_4BL_E866AB876, Traes_4BL_E9D7F2B00, Traes_4BL_EB421721D, Traes_4BL_EBB5D0D50, Traes_4BL_ED7853AD9, Traes_4BL_EE748D578, Traes_4BL_EECF8705C, Traes_4BL_F15D3655D, Traes_4BL_F37C90CB8,
Traes_4BL_F42F809FF, Traes_4BL_F4C2C6B29, Traes_4BL_F51BD6B41, Traes_4BL_F68753702, Traes_4BL_F6A0E1CCB, Traes_4BL_F7A02A7FD, Traes_4BL_F7ADB6D0E, Traes_4BL_F7CF2B1D4, Traes_4BL_F8C1990BA, Traes_4BL_FA316B2E4, Traes_4BL_FB935AD6C, Traes_4BL_FBA9B0C69, Traes_4BL_FBCD190E5, Traes_4BL_FDBA21967, Traes_4BL_FF651AB7D, Traes_4BL_FFCC0CF00, Traes_4BS_0063457D6, Traes_4BS_00FD10033, Traes_4BS_0262E62A7, Traes_4BS_02C28E638, Traes_4BS_0307B74B2, Traes_4BS_04CFBA13E, Traes_4BS_05FDB34F4, Traes_4BS_06DC8C269, Traes_4BS_071E8AD4C,
Traes_4BS_072D800EB, Traes_4BS_07577A882, Traes_4BS_07991BDEB, Traes_4BS_0804C6782, Traes_4BS_081F0E7CA, Traes_4BS_08D68724D, Traes_4BS_095DC0EB9, Traes_4BS_097C26EB0, Traes_4BS_0B76BC2BB, Traes_4BS_0CBFE3380, Traes_4BS_0D2EA290D, Traes_4BS_0E164F5D8, Traes_4BS_0E71E135D, Traes_4BS_0EFD1120D, Traes_4BS_0EFF3C2EA, Traes_4BS_1207AFDD0, Traes_4BS_12DCC4C9C, Traes_4BS_1353DC700, Traes_4BS_13566D854, Traes_4BS_13963DD3D, Traes_4BS_15214E5A9, Traes_4BS_15D725904, Traes_4BS_16D02FC1F, Traes_4BS_1706C4B88, Traes_4BS_170D314D9,
Traes_4BS_17861F122, Traes_4BS_17B59D7B7, Traes_4BS_1801EEDFC, Traes_4BS_1AFBFA03C, Traes_4BS_1D0369514, Traes_4BS_1D85ABB56, Traes_4BS_1DCF82CB7, Traes_4BS_1F1DD916C, Traes_4BS_204FA4763, Traes_4BS_207791115, Traes_4BS_2099D1B93, Traes_4BS_20BE06923, Traes_4BS_2164C4D4C, Traes_4BS_2410AF6D9, Traes_4BS_246DF1F56, Traes_4BS_253B1C28D, Traes_4BS_2564C6F4D, Traes_4BS_25A1B3A9A, Traes_4BS_260FE6F1B, Traes_4BS_26E36A86A, Traes_4BS_27217AD61, Traes_4BS_2878C3ED9, Traes_4BS_288EDB690, Traes_4BS_2966F5332, Traes_4BS_2A7D13468,
Traes_4BS_2BDEF5A53, Traes_4BS_2DED67429, Traes_4BS_2E70D3C9E, Traes_4BS_2EE4988CD, Traes_4BS_2EF28EDA6, Traes_4BS_2F7CA2DBD, Traes_4BS_2F9F9656E, Traes_4BS_304E73D69, Traes_4BS_32FB321AE, Traes_4BS_339EA5B27, Traes_4BS_3409CDE1E, Traes_4BS_342A62CE6, Traes_4BS_357C0D12B, Traes_4BS_35F8C45F6, Traes_4BS_363B081EB, Traes_4BS_375EF1D15, Traes_4BS_389EFB38F, Traes_4BS_39C7CFCD2, Traes_4BS_3A6977062, Traes_4BS_3ADAEFD0D, Traes_4BS_3C8D8EC4C, Traes_4BS_3DB087DC8, Traes_4BS_40BB74FDF, Traes_4BS_40C405125, Traes_4BS_4248F8A2B,
Traes_4BS_43A032806, Traes_4BS_43BFC7653, Traes_4BS_47D724CC1, Traes_4BS_481E26C44, Traes_4BS_48D6F717D, Traes_4BS_49F12ED80, Traes_4BS_4AD56C4F8, Traes_4BS_4D478F6B3, Traes_4BS_4FA650E55, Traes_4BS_502916E76, Traes_4BS_50E4477F9, Traes_4BS_5153E65D2, Traes_4BS_526B62D26, Traes_4BS_52C600E49, Traes_4BS_56252C30D, Traes_4BS_568C0A9C9, Traes_4BS_575CA08AA, Traes_4BS_57C731C4D, Traes_4BS_57F165BB1, Traes_4BS_58D2AD554, Traes_4BS_59D17E23D, Traes_4BS_59F3F68D1, Traes_4BS_5C8EBCEB8, Traes_4BS_5CBD849D0, Traes_4BS_5D003F350,
Traes_4BS_5D41A789A, Traes_4BS_5E18AC12B, Traes_4BS_5EADF9A57, Traes_4BS_5EC01BC81, Traes_4BS_5FEDA4D70, Traes_4BS_6067314D4, Traes_4BS_61A38B6BA, Traes_4BS_626302BD2, Traes_4BS_626E24EB7, Traes_4BS_633B95A5C, Traes_4BS_6592C8BFB, Traes_4BS_65C232BF0, Traes_4BS_674C570B5, Traes_4BS_68EB4B5DA, Traes_4BS_691474F5B, Traes_4BS_6A4AC84DB, Traes_4BS_6BADFE896, Traes_4BS_6C8C96440, Traes_4BS_6D714F995, Traes_4BS_6D9FC4E57, Traes_4BS_6DF35BC79, Traes_4BS_6E1F2D12C, Traes_4BS_6F265221C, Traes_4BS_7055CB8FA, Traes_4BS_707DB2E5E,
Traes_4BS_70EF0373B, Traes_4BS_71F1DD8F1, Traes_4BS_72649D6C3, Traes_4BS_735FABFEE, Traes_4BS_75D8206D0, Traes_4BS_76F773B8A, Traes_4BS_77F5E1A28, Traes_4BS_77F7DD5D3, Traes_4BS_78BF31566, Traes_4BS_79679D156, Traes_4BS_7A57F7E62, Traes_4BS_7A7699CF1, Traes_4BS_7ADAB9E95, Traes_4BS_7B0B44BCE, Traes_4BS_7B61E08FC, Traes_4BS_7D6136FEC, Traes_4BS_7DA498F76, Traes_4BS_7F31CC8A1, Traes_4BS_7F9ED09A6, Traes_4BS_7FBA51DE5, Traes_4BS_829218458, Traes_4BS_848DC99B5, Traes_4BS_84F2FB1CF, Traes_4BS_85441D6F7, Traes_4BS_85552E6ED,
Traes_4BS_86704D746, Traes_4BS_86704D7461, Traes_4BS_86B854BD3, Traes_4BS_86CF1C4C6, Traes_4BS_8A3624C6A, Traes_4BS_8A3624C6A1, Traes_4BS_8B1CC4B8C, Traes_4BS_8B93BC3E5, Traes_4BS_8C4CE6CA0, Traes_4BS_8C6ADCEDA, Traes_4BS_8D508569E, Traes_4BS_8EA8E7D5D, Traes_4BS_8FCFA9245, Traes_4BS_90A45EF03, Traes_4BS_90E7AB48B, Traes_4BS_915D484FE, Traes_4BS_929E7B27B, Traes_4BS_93E76D6AE, Traes_4BS_94CA610E9, Traes_4BS_9630E26BA, Traes_4BS_96AE357C6, Traes_4BS_96BD83721, Traes_4BS_973D1B453, Traes_4BS_979B49D1A, Traes_4BS_97B8F7D82,
Traes_4BS_987FBC376, Traes_4BS_98BEA1986, Traes_4BS_9928BD91A, Traes_4BS_9940A14C1, Traes_4BS_99FE51365, Traes_4BS_9CF0B2235, Traes_4BS_9D357D2E0, Traes_4BS_9DA03B95D1, Traes_4BS_9DB7DC375, Traes_4BS_9E371CAC8, Traes_4BS_9E371CAC81, Traes_4BS_9E3DC85E4, Traes_4BS_9EB135CC8, Traes_4BS_9EF72B0BA, Traes_4BS_9F03438D0, Traes_4BS_9F3A928B7, Traes_4BS_9F5613FBB, Traes_4BS_A1EB3B55C, Traes_4BS_A2C177155, Traes_4BS_A2EE12A55, Traes_4BS_A36683431, Traes_4BS_A37887801, Traes_4BS_A3CD816EA, Traes_4BS_A401D7087, Traes_4BS_A435E6D76,
Traes_4BS_A4C015264, Traes_4BS_A53F8B91F, Traes_4BS_A570DA5F2, Traes_4BS_A63200F27, Traes_4BS_A64DC0FAD, Traes_4BS_A6580A2A2, Traes_4BS_A971C000D, Traes_4BS_AAB62F089, Traes_4BS_ACD70539F, Traes_4BS_ACFFEDC35, Traes_4BS_AD4D5EABC, Traes_4BS_AD68F1484, Traes_4BS_ADB6672F0, Traes_4BS_AE037BE90, Traes_4BS_AEEA8250C, Traes_4BS_AEF298836, Traes_4BS_AEFD589AD, Traes_4BS_AF7E1097C, Traes_4BS_B03ACA63D, Traes_4BS_B03ACA63D1, Traes_4BS_B10C50512, Traes_4BS_B1EA37669, Traes_4BS_B2497F675, Traes_4BS_B36D53E8B, Traes_4BS_B386725C0,
Traes_4BS_B4E081148, Traes_4BS_B5519C4BF, Traes_4BS_B7995D60A, Traes_4BS_B7F411B07, Traes_4BS_B80C7A1FE, Traes_4BS_B835EB7F8, Traes_4BS_B913FA70A, Traes_4BS_B9D1E9C99, Traes_4BS_BA4139B0D, Traes_4BS_BB26E5EE1, Traes_4BS_BB8191175, Traes_4BS_BD7AF055E, Traes_4BS_BE761A604, Traes_4BS_BE77F8640, Traes_4BS_BF4E1D29E, Traes_4BS_C06E93A05, Traes_4BS_C13087C5D, Traes_4BS_C2D738209, Traes_4BS_C50CA2B4C, Traes_4BS_C5754B642, Traes_4BS_C66F3A22A, Traes_4BS_C6D5E25DA, Traes_4BS_C81FF7679, Traes_4BS_C8E3B2EFA, Traes_4BS_C90B4605B,
Traes_4BS_C94A8CDA2, Traes_4BS_C94D97F08, Traes_4BS_C991EEFCA, Traes_4BS_C9DB42895, Traes_4BS_CA0F01ABD, Traes_4BS_CA5BAEA4C, Traes_4BS_CAEB4EC73, Traes_4BS_CBBA8D8D1, Traes_4BS_CC0473112, Traes_4BS_CCC3DD357, Traes_4BS_CDB1B1097, Traes_4BS_CE839571B, Traes_4BS_CF5BA0988, Traes_4BS_CFA4CBA43, Traes_4BS_D04090806, Traes_4BS_D0A3A08A01, Traes_4BS_D101406C0, Traes_4BS_D2841A74E, Traes_4BS_D2F0025CE, Traes_4BS_D33A94422, Traes_4BS_D3F4E15A0, Traes_4BS_D5C6F016C, Traes_4BS_D5FACEFF91, Traes_4BS_D744B7C6A, Traes_4BS_D7FFE9283,
Traes_4BS_D83C91064, Traes_4BS_D84A33C1A, Traes_4BS_D8BE6CE75, Traes_4BS_D9C942644, Traes_4BS_DA552798D, Traes_4BS_DB311A01B1, Traes_4BS_DBB8EB93F, Traes_4BS_DBD0417B2, Traes_4BS_DCA6E2BE0, Traes_4BS_DF0E51C30, Traes_4BS_DF475741D, Traes_4BS_E0095277E, Traes_4BS_E01447688, Traes_4BS_E03C44596, Traes_4BS_E134497CD, Traes_4BS_E17A35753, Traes_4BS_E2C224610, Traes_4BS_E367B8791, Traes_4BS_E3EC59A72, Traes_4BS_E40B9CFCA, Traes_4BS_E4A6170E2, Traes_4BS_E4C21B153, Traes_4BS_E636A3A3E, Traes_4BS_E69434D60, Traes_4BS_E6E48BD2A,
Traes_4BS_E72254AFA, Traes_4BS_E79CB87B7, Traes_4BS_E7CF77360, Traes_4BS_E81DFDC5A, Traes_4BS_E85B59834, Traes_4BS_E87EF45DC, Traes_4BS_EB86765F7, Traes_4BS_EBA462C3F, Traes_4BS_ED0E0E8CC, Traes_4BS_EE7B661C1, Traes_4BS_EE927A47A, Traes_4BS_EEF0FE73E, Traes_4BS_EF4F939D1, Traes_4BS_EF67F6008, Traes_4BS_F16D85EE3, Traes_4BS_F1E3E59FF, Traes_4BS_F2522401C, Traes_4BS_F33D018DA, Traes_4BS_F353167BD, Traes_4BS_F38624284, Traes_4BS_F3C84BC95, Traes_4BS_F49851200, Traes_4BS_F49948B7B, Traes_4BS_F5042D336, Traes_4BS_F574D01D6,
Traes_4BS_F5C8786C6, Traes_4BS_F6EE1E42D, Traes_4BS_F8C30B1DD, Traes_4BS_F8FD35831, Traes_4BS_FD9468964, Traes_4BS_FF3F5B3C51, Traes_4BS_FFA687FA8, Traes_4BS_FFA9D6D63, Traes_4DL_0075CCAD9, Traes_4DL_00E3A86ED, Traes_4DL_018609759, Traes_4DL_01D4F574A, Traes_4DL_036EB9067, Traes_4DL_037B0E131, Traes_4DL_041C07862, Traes_4DL_056EBD3F1, Traes_4DL_058C3C05C, Traes_4DL_07C7ADEDF, Traes_4DL_0809F81DA, Traes_4DL_0913AEE2D, Traes_4DL_09F7B3F5C, Traes_4DL_0A4481BE1, Traes_4DL_0A6DA8929, Traes_4DL_0AB8B32BF, Traes_4DL_0BECD8A49,
Traes_4DL_0C9B29739, Traes_4DL_0CB42BFD6, Traes_4DL_0E34DFAA4, Traes_4DL_0EAC388F6, Traes_4DL_0ED84805B, Traes_4DL_0F8654495, Traes_4DL_1005826D8, Traes_4DL_1182FEFC9, Traes_4DL_11DB5BE38, Traes_4DL_1234201D1, Traes_4DL_12D926DB7, Traes_4DL_13D0713D4, Traes_4DL_1422E9ADF, Traes_4DL_1567DB528, Traes_4DL_15C81179A, Traes_4DL_15F16EE22, Traes_4DL_16B57D9D8, Traes_4DL_170090746, Traes_4DL_1797B7457, Traes_4DL_19127BBC1, Traes_4DL_19236866D, Traes_4DL_19DC0CA31, Traes_4DL_1A16D63C2, Traes_4DL_1AAF724AA1, Traes_4DL_1B0F4214D
